# Chromatin organisation > post-translational histone modification > histone lysine methylation

Organism: Sorghum bicolor
Source: MapMan bin assignment (PLAZA 5.0)

Chromatin organisation > post-translational histone modification > histone lysine methylation > COMPASS histone trimethylation complex (8):
- LOC110432516 (COMPASS-like H3K4 histone methylase component WDR5B)
- LOC8060458 (protein ANTHESIS POMOTING FACTOR 1)
- LOC8060545 (COMPASS-like H3K4 histone methylase component WDR5A)
- LOC8069301 (protein TRAUCO)
- LOC8069302 (protein TRAUCO)
- LOC8071404 (protein TRAUCO)
- LOC8081603 (protein ANTHESIS POMOTING FACTOR 1)
- LOC8081855 (protein RBL)

Chromatin organisation > post-translational histone modification > histone lysine methylation > class-I histone methyltransferase activities (23):
LOC8066000, LOC110432499, LOC8067799, LOC8086238, LOC8067800, LOC8083989, LOC8082166, LOC8064630, LOC8057250, LOC8073876, LOC8075961, LOC8056158, LOC110433873, LOC8062219, LOC8085158, LOC8070885, LOC8065333, LOC8081658, LOC110435232, Sobic.005G003001, LOC8056578, LOC8074646, LOC8075013

Chromatin organisation > post-translational histone modification > histone lysine methylation > class-II histone methyltransferase (ASH) (7):
LOC8064682, LOC8063408, LOC8077608, LOC8072451, LOC8064264, Sobic.007G142801, LOC8071165

Chromatin organisation > post-translational histone modification > histone lysine methylation > class-III histone methyltransferase (Trithorax) (8):
LOC110432008, LOC8054966, LOC8059826, LOC8062009, LOC8066834, LOC8069686, LOC8074853, LOC8081396

Chromatin organisation > post-translational histone modification > histone lysine methylation > class-IV histone methyltransferase (ATXR) (4):
LOC8082070 LOC8082071 LOC8077421 LOC8055044

Chromatin organisation > post-translational histone modification > histone lysine methylation > class-V histone methyltransferase (Suvar) (5):
- LOC8056917 (probable inactive histone-lysine N-methyltransferase SUVR2)
- LOC8073067 (histone-lysine N-methyltransferase SUVR5)
- LOC8066152 (histone-lysine N-methyltransferase SUVR4)
- LOC8076522 (probable inactive histone-lysine N-methyltransferase SUVR2)
- LOC8079274 (histone-lysine N-methyltransferase SUVR3)

Chromatin organisation > post-translational histone modification > histone lysine methylation > AOD group histone demethylase activities (4):
- LOC8076552 (lysine-specific histone demethylase 1 homolog 2)
- LOC8057566 (lysine-specific histone demethylase 1 homolog 3)
- LOC8075687 (lysine-specific histone demethylase 1 homolog 1)
- LOC8062879 (lysine-specific histone demethylase 1 homolog 3)

Chromatin organisation > post-translational histone modification > histone lysine methylation > JmjC group histone demethylase activities (23):
LOC8080458, LOC8086289, LOC8054516, LOC8075464, Sobic.009G090500, LOC8064848, LOC8062640, LOC110431008, LOC8066399, LOC8155407, LOC8085469, LOC8056322, LOC8056417, LOC8056139, LOC8073883, LOC8055790, LOC8082299, LOC8055179, LOC8066494, LOC8075376, Sobic.K001900, LOC8056244, LOC8064531

Chromatin organisation > post-translational histone modification > histone lysine methylation > histone methylation reader activities (5):
- LOC8063462 (protein EMSY-LIKE 3)
- LOC8064023 (protein EMSY-LIKE 3)
- LOC8064855 (protein EMSY-LIKE 3)
- LOC8062031 (protein EMSY-LIKE 3)
- LOC8069905 (protein EMSY-LIKE 3)

Identifier: 12.3.3
Parent bin: Chromatin organisation > post-translational histone modification
Child terms with annotated genes: Chromatin organisation > post-translational histone modification > histone lysine methylation > COMPASS histone trimethylation complex (8); Chromatin organisation > post-translational histone modification > histone lysine methylation > class-I histone methyltransferase activities (23); Chromatin organisation > post-translational histone modification > histone lysine methylation > class-II histone methyltransferase (ASH) (7); Chromatin organisation > post-translational histone modification > histone lysine methylation > class-III histone methyltransferase (Trithorax) (8); Chromatin organisation > post-translational histone modification > histone lysine methylation > class-IV histone methyltransferase (ATXR) (4); Chromatin organisation > post-translational histone modification > histone lysine methylation > class-V histone methyltransferase (Suvar) (5); Chromatin organisation > post-translational histone modification > histone lysine methylation > AOD group histone demethylase activities (4); Chromatin organisation > post-translational histone modification > histone lysine methylation > JmjC group histone demethylase activities (23); Chromatin organisation > post-translational histone modification > histone lysine methylation > histone methylation reader activities (5)
